# Vancomycin resistance - Corynebacterium sanguinis
KEGG pathway csan01502
Organism: Corynebacterium sanguinis (Prokaryotes > Bacteria > Actinomycetota > Corynebacterium)
Genes are placed on KEGG's reference pathway by orthology. The organism may not use every step.
Class: Human Diseases > Drug resistance: antimicrobial

Vancomycin (VCM) is a glycopeptide antibiotic agent that inhibits the synthesis of peptidolgycan in the production of bacterial cell walls. It is active in most Gram-positive bacteria and acts by binding to the D-Ala-D-Ala C-terminus of pentapeptide, thus blocking the addition of subunits to the peptidoglycan backbone. The resistance to VCM was first described among enterococci in the late 1980s in Europe. Subsequently, vancomycin-resistant enteococci (VRE) have been observed in many countries. The genes encoding resistance are carried on plasmids that can tranfer themselves from cell to cell and on tranponsons that can jump from plamids to the chromosome. Up to now, at least six resistance operon types are characterized, namely VanA, VanB, VanC, VanD, VanE and VanG. The VanA and VanB operons are detected on plasmids or in the chromosome, whereas the rest are found in the chromosome. In addition, Streptomyces, which is non-pathogenic, non-glycopeptide-producing actinomycete, also shows high-level resistance to VCM. In Streptomyces, novel genes (vanK and vanJ) are characterized with no counterparts found in the resistance clusters of pathogenic bacteria. The expression of vancomycin resistance pathway is induced by the VanS-VanR two component system, and D-Ala-D-Lac or D-Ala-D-Ser dipsipeptides are formed in place of D-Ala-D-Ala dipeptide. Thus, VCM cannot bind to pentadepsipeptide[D-Lac] or pentadepsipeptide[D-Ser]. The D-Ala-D-Lac variation shows high levels of resistance to VCM, especially in VanA type, wheras the D-Ala-D-Ser variation shows low levels of resistance. The modified pepidoglycan can interact with cross-linking enzymes (PBPs), thus cell wall is successfully formed.

## Genes
- E3227_09925: D-alanine--D-alanine ligase [K01921; EC 6.3.2.4]
- alr (E3227_02125): alanine racemase [K01775; EC 5.1.1.1]
- E3227_07560: UDP-N-acetylmuramoyl-tripeptide--D-alanyl-D-alanine ligase [K01929; EC 6.3.2.10]
- E3227_07565: phospho-N-acetylmuramoyl-pentapeptide-transferase [K01000; EC 2.7.8.13]
- E3227_07580: UDP-N-acetylglucosamine--N-acetylmuramyl-(pentapeptide) pyrophosphoryl-undecaprenol N-acetylglucosamine transferase [K02563; EC 2.4.1.227]
